A KEGG organism pathway
Organism: Saccharobesus litoralis (Prokaryotes > Bacteria > other Gammaproteobacteria > Saccharobesus)
Derived from the reference map by orthology, which does not show that the pathway is active here.

Reactions
1D-myo-Inositol 3-phosphate => myo-Inositol. 1D-myo-Inositol 3-phosphate + H2O <=> myo-Inositol + Orthophosphate (R01187, EC 3.1.3.25). Catalysed by myo-inositol-1(or 4)-monophosphatase: C2869_13960.
Inositol 1-phosphate => myo-Inositol. Inositol 1-phosphate + H2O <=> myo-Inositol + Orthophosphate (R01185, EC 3.1.3.25). Catalysed by myo-inositol-1(or 4)-monophosphatase: C2869_13960.
Glycerone phosphate => D-Glyceraldehyde 3-phosphate. D-Glyceraldehyde 3-phosphate <=> Glycerone phosphate (R01015, EC 5.3.1.1). Catalysed by triosephosphate isomerase (TIM): C2869_06760, C2869_11830, C2869_02765.
myo-Inositol 4-phosphate => myo-Inositol. myo-Inositol 4-phosphate + H2O <=> myo-Inositol + Orthophosphate (R01186, EC 3.1.3.25). Catalysed by myo-inositol-1(or 4)-monophosphatase: C2869_13960.
Phytic acid => D-myo-Inositol 1,2,4,5,6-pentakisphosphate. Phytic acid + H2O <=> D-myo-Inositol 1,2,4,5,6-pentakisphosphate + Orthophosphate (R03371, EC 3.1.3.8). Catalysed by 3-phytase: C2869_08135.
scyllo-Inositol <=> 2,4,6/3,5-Pentahydroxycyclohexanone. scyllo-Inositol + NADP+ <=> 2,4,6/3,5-Pentahydroxycyclohexanone + NADPH + H+ (R09954, EC 1.1.1.-). Catalysed by scyllo-inositol 2-dehydrogenase (NADP+): C2869_01925.

The pathway described above: Inositol phosphate metabolism - Saccharobesus litoralis
KEGG pathway cate00562
Class: Metabolism > Carbohydrate metabolism
